Clade-specific metabolism > Brassicaceae > glucosinolate biosynthesis > methylthioalkylmalate isomerase heterodimer > small subunit
Salvia bowleyana, MapMan bin assignment (PLAZA 5.0)

Identifier: 30.1.1.3.2
Parent bin: Clade-specific metabolism > Brassicaceae > glucosinolate biosynthesis > methylthioalkylmalate isomerase heterodimer

Genes assigned to this bin (3):
- SalBow1G0783
- SalBow1G7183
- SalBow6G1227
